Organism: Trifolium pratense
Source: MapMan bin assignment (PLAZA 5.0)

Component RRP40 (2):
TPR.G14966, TPR.G19928

Component RRP41 (3):
TPR.G18216, TPR.G22345, TPR.G4745

Component RRP42 (2):
TPR.G24144, TPR.G36878

Component RRP43 (1):
TPR.G24500

Component RRP45 (2):
TPR.G11279, TPR.G26240

Component RRP46 (1):
TPR.G26940

Component RRP4 (2):
TPR.G11548, TPR.G23233

Component CSL4 (1):
TPR.G10275

Component MTR3/RRP41L (2):
TPR.G6155, TPR.G10725

MapMan bin: RNA processing > RNA surveillance > exosome complex > EXO9 core complex
Identifier: 16.4.1.1
Parent bin: RNA processing > RNA surveillance > exosome complex
Child terms with annotated genes: RNA processing > RNA surveillance > exosome complex > EXO9 core complex > component RRP40 (2); RNA processing > RNA surveillance > exosome complex > EXO9 core complex > component RRP41 (3); RNA processing > RNA surveillance > exosome complex > EXO9 core complex > component RRP42 (2); RNA processing > RNA surveillance > exosome complex > EXO9 core complex > component RRP43 (1); RNA processing > RNA surveillance > exosome complex > EXO9 core complex > component RRP45 (2); RNA processing > RNA surveillance > exosome complex > EXO9 core complex > component RRP46 (1); RNA processing > RNA surveillance > exosome complex > EXO9 core complex > component RRP4 (2); RNA processing > RNA surveillance > exosome complex > EXO9 core complex > component CSL4 (1); RNA processing > RNA surveillance > exosome complex > EXO9 core complex > component MTR3/RRP41L (2)
